# Inositol phosphate metabolism - Nitrosococcus halophilus
KEGG pathway nhl00562
Organism: Nitrosococcus halophilus (Prokaryotes > Bacteria > other Gammaproteobacteria > Nitrosococcus)
Genes are placed on KEGG's reference pathway by orthology. The organism may not use every step.
Class: Metabolism > Carbohydrate metabolism

[Reactions]
  1D-myo-Inositol 3-phosphate => myo-Inositol. 1D-myo-Inositol 3-phosphate + H2O <=> myo-Inositol + Orthophosphate (R01187, EC 3.1.3.25). Catalysed by myo-inositol-1(or 4)-monophosphatase: Nhal_1250, Nhal_0594.
  Inositol 1-phosphate => myo-Inositol. Inositol 1-phosphate + H2O <=> myo-Inositol + Orthophosphate (R01185, EC 3.1.3.25). Catalysed by myo-inositol-1(or 4)-monophosphatase: Nhal_1250, Nhal_0594.
  Glycerone phosphate => D-Glyceraldehyde 3-phosphate. D-Glyceraldehyde 3-phosphate <=> Glycerone phosphate (R01015, EC 5.3.1.1). Catalysed by triosephosphate isomerase (TIM): Nhal_3702.
  myo-Inositol 4-phosphate => myo-Inositol. myo-Inositol 4-phosphate + H2O <=> myo-Inositol + Orthophosphate (R01186, EC 3.1.3.25). Catalysed by myo-inositol-1(or 4)-monophosphatase: Nhal_1250, Nhal_0594.
  D-Glucose 6-phosphate <=> 1D-myo-Inositol 3-phosphate (R07324, EC 5.5.1.4). Catalysed by myo-inositol-1-phosphate synthase: Nhal_0372.
